Tetrahydrobiopterin biosynthesis in Smittium angustum

Class: Cofactor biosynthesis. Proteins placed by automatic annotation (unreviewed entries).

Other members. Genes: BB558_000589 (A0A2U1JDQ2)
